Pathway: Mismatch repair - Paraphotobacterium marinum
KEGG pathway pmai03430
Organism: Paraphotobacterium marinum (Prokaryotes > Bacteria > other Gammaproteobacteria > Paraphotobacterium)
The steps and any description are KEGG's general ones. This genome's genes are matched to them by orthology.
Class: Genetic Information Processing > Replication and repair

[Genes]
* mutS (CF386_01680): DNA mismatch repair protein MutS [K03555]
* CF386_04090: hypothetical protein [K03572]
* CF386_04695: DNA mismatch repair endonuclease MutH [K03573]
* CF386_06890: hypothetical protein [K01141; EC 3.1.11.1]
* xseA (CF386_05250): exodeoxyribonuclease VII large subunit [K03601; EC 3.1.11.6]
* xseB (CF386_05325): exodeoxyribonuclease VII small subunit [K03602; EC 3.1.11.6]
* recJ (CF386_04680): single-stranded-DNA-specific exonuclease RecJ [K07462; EC 3.1.-.-]
* CF386_02355: single-stranded DNA-binding protein [K03111]
* CF386_03375: DNA polymerase III subunit beta [K02338; EC 2.7.7.7]
* CF386_05635: hypothetical protein [K02343; EC 2.7.7.7]
* holA (CF386_01160): DNA polymerase III subunit delta [K02340; EC 2.7.7.7]
* CF386_00425: hypothetical protein [K02341; EC 2.7.7.7]
* CF386_01255: DNA polymerase III subunit epsilon [K02342; EC 2.7.7.7]
* CF386_06730: DNA polymerase III subunit epsilon [K02342; EC 2.7.7.7]
* CF386_04490: hypothetical protein [K02339; EC 2.7.7.7]
* CF386_05500: DNA ligase [K01972; EC 6.5.1.2]
* CF386_02645: DNA adenine methylase [K06223; EC 2.1.1.72]
